One subsystem of EMBL GEMs Gryllotalpicola ginsengisoli DSM 22003, a genome-scale metabolic model of Gryllotalpicola ginsengisoli DSM 22003: 4 reactions and 5 genes.
The model file names no subsystems; reactions are grouped by the subsystem or pathway that their identifiers have in BiGG, VMH, KEGG or MetaCyc, so a group may be only a fragment of its pathway.

1. L-alanine dehydrogenase, EC 1.4.1.1
   L-Alanine + H2O + NAD+ → H+ + NADH + Ammonium + Pyruvate  (cytosol)
   Genes: WP_022881714.1

2. Pyridoxal-5-phosphate synthase
   Glyceraldehyde 3-phosphate + L-Glutamine + Alpha-D-Ribose 5-phosphate → L-Glutamate + H+ + 3 H2O + Phosphate + Pyridoxal 5'-phosphate  (cytosol)
   Genes: WP_022880853.1 and WP_022880854.1

3. Ornithine transacetylase, EC 2.3.1.35
   N2-Acetyl-L-ornithine + L-Glutamate ⇌ N-Acetyl-L-glutamate + Ornithine  (cytosol)
   Genes: WP_022881823.1

4. PUTA3, EC 1.2.1.88
   L-Glutamate 5-semialdehyde + H2O + NAD+ → L-Glutamate + 2 H+ + NADH  (cytosol)
   Genes: WP_022882383.1

Subsystem: Amino Acid Metabolism